Pathway: Cushing syndrome - Ictidomys tridecemlineatus (thirteen-lined ground squirrel)
KEGG pathway iti04934
Organism: Ictidomys tridecemlineatus (thirteen-lined ground squirrel) (Eukaryotes > Animals > Mammals > Rodents)
Derived from the reference map by orthology, which does not show that the pathway is active here.
Class: Human Diseases > Endocrine and metabolic disease

Interactions and regulation (reference wiring, genes placed by orthology)
  Key: -> activation, -| inhibition, => induced expression, =| repressed expression, --- binding, -+- dissociation, ..> indirect effect, -/- lost interaction, ... state change.
  Crh -> Crhr1/Crhr2
  Crhr1/Crhr2 -> 101967288 [GNAS]/101971027 [GNAS]
  101967288 [GNAS]/101971027 [GNAS] -> Adcy1 group (Adcy1, Adcy2, Adcy3, Adcy4, Adcy5, Adcy6, Adcy7, Adcy8, Adcy9)
  Adcy1 group -> 3',5'-Cyclic AMP
  3',5'-Cyclic AMP -> Prkaca/Prkacb
  Prkaca/Prkacb -> Cacna1c group (Cacna1c, Cacna1d, Cacna1f, Cacna1s)
  Prkaca/Prkacb -> Rap1a/Rap1b/101962074 [RAP1B]; Creb1 group (Creb1, Atf2, Atf4, Creb3l1, Creb3l2, Creb3l3, Creb3l4, Creb3, Creb5, Atf6b, 101958119 [ATF4]) (phosphorylation)
  Rap1a/Rap1b/101962074 [RAP1B] -> Braf
  Braf -> Map2k1/Map2k2 (phosphorylation)
  Map2k1/Map2k2 -> Mapk3/Mapk1 (phosphorylation)
  Mapk3/Mapk1 -> Nr4a1 (phosphorylation)
  Nr4a1 => Pomc
  Creb1 group => Pomc
  the complex of Men1 + Ash2l group (Ash2l, Rbbp5, Wdr5b, Wdr5, Kmt2a) => Cdkn2c; Cdkn2b; 101977127 [CDKN2A]; Cdkn1b
  101977127 [CDKN2A] -| the complex of Ccnd1 + Cdk4/Cdk6
  the complex of Ccnd1 + Cdk4/Cdk6 phosphorylates Rb1
  Rb1 -/- E2f1/E2f2/E2f3
  Cdkn2b -| the complex of Ccnd1 + Cdk4/Cdk6
  Cdkn2c -| the complex of Ccnd1 + Cdk4/Cdk6
  Cdkn1b -| the complex of Cdk2 + Ccne1/Ccne2
  the complex of Cdk2 + Ccne1/Ccne2 phosphorylates Rb1
  Rasd1 -/- Gnai3/Gnai1/Gnai2
  Gnai3/Gnai1/Gnai2 -| Adcy1 group
  Calcium cation -> Camk2b group (Camk2b, Camk2a, Camk2g, Camk2d)
  Camk2b group -> Rap1a/Rap1b/101962074 [RAP1B]
  2,3,7,8-Tetrachlorodibenzodioxin --- the complex of Ahr + Aipl1/Aip
  the complex of Ahr + Arnt => Cdkn1b
  Cdkn1a -| the complex of Cdk2 + Ccne1/Ccne2
  Usp8 -> Egfr
  Egfr -> Mapk3/Mapk1 (indirect effect)
  Pomc -> the complex of Mrap + Mc2r
  Agt -> Agtr1
  Agtr1 -> Gna11/101971998 [GNAQ]
  Gna11/101971998 [GNAQ] -> Plcb1 group (Plcb1, Plcb2, Plcb3, Plcb4)
  Plcb1 group -> D-myo-Inositol 1,4,5-trisphosphate
  D-myo-Inositol 1,4,5-trisphosphate -> Itpr1/Itpr2/Itpr3
  Mc2r -> 101967288 [GNAS]/101971027 [GNAS]
  Prkaca/Prkacb -| Kcnk2
  Prkaca/Prkacb -> Nr5a1; Nr4a1; Sp1; Pbx1; Creb1 group
  Nr5a1 => Cyp17a1; Star; Nceh1
  Creb1 group => Star; Cyp17a1; Nceh1
  Pbx1 => Cyp17a1; Star; Nceh1
  Sp1 => Cyp17a1; Star; Nceh1
  Nr4a1 => Cyp17a1; Star; Nceh1
  Calcium cation -| Kcnk2
  Wnt2b group (Wnt2b, Wnt2, Wnt3a, Wnt3, Wnt4, Wnt5b, Wnt5a, Wnt6, Wnt7b, Wnt7a, Wnt8a, Wnt8b, Wnt9a, Wnt9b, Wnt10a, Wnt10b, Wnt11, Wnt16, Wnt1) -> Fzd1 group (Fzd1, Fzd7, Fzd2, Fzd3, Fzd4, Fzd8, Fzd5, Fzd6, Fzd9, Fzd10)
  Fzd1 group -> Dvl3/Dvl2/Dvl1
  Dvl3/Dvl2/Dvl1 -| Gsk3b
  Gsk3b -| the complex of Apc/Apc2 + Axin1/Axin2 + Ctnnb1 (phosphorylation)
  the complex of Apc/Apc2 + Axin1/Axin2 + Ctnnb1 -> Tcf7 group (Tcf7, Tcf7l1, Tcf7l2, Lef1)

Genes
  Wnt2b (101963186): protein Wnt-2b [K00182]
  Wnt2 (101972595): protein Wnt-2 [K00182]
  Wnt3a (101959887): protein Wnt-3a [K00312]
  Wnt3 (101960382): proto-oncogene Wnt-3 isoform X1 [K00312]
  Wnt4 (101959379): protein Wnt-4 [K00408]
  Wnt5b (101958982): protein Wnt-5b [K00444]
  Wnt5a (101959569): protein Wnt-5a isoform X1 [K00444]
  Wnt6 (101963721): protein Wnt-6 [K00445]
  Cyp11a1 (101975820): cholesterol monooxygenase (side-chain-cleaving) [K00498; EC 1.14.15.6]
  Cyp17a1 (101970767): steroid 17alpha-monooxygenase / 17alpha-hydroxyprogesterone deacetylase [K00512; EC 1.14.14.19, 1.14.14.32]
  Cyp21a2 (101977414): steroid 21-monooxygenase [K00513; EC 1.14.14.16]
  Wnt7b (101960896): protein Wnt-7b isoform X1 [K00572]
  Wnt7a (101961040): protein Wnt-7a [K00572]
  Wnt8a (101961151): protein Wnt-8a [K00714]
  Wnt8b (101964030): protein Wnt-8b [K00714]
  Wnt9a (101963300): protein Wnt-9a [K01064]
  Wnt9b (101966718): protein Wnt-9b [K01064]
  Wnt10a (101964021): protein Wnt-10a [K01357]
  Wnt10b (101970053): protein Wnt-10b [K01357]
  Wnt11 (101960178): protein Wnt-11 isoform X1 [K01384]
  Wnt16 (101975144): protein Wnt-16 [K01558]
  Fh (101974481): fumarate hydratase, class II [K01679; EC 4.2.1.2]
  Apc (101957905): adenomatous polyposis coli protein isoform X6 [K02085]
  Apc2 (101964681): adenomatous polyposis coli protein 2 [K02085]
  Cdk4 (101977768): cyclin-dependent kinase 4 isoform X1 [K02089; EC 2.7.11.22]
  Cdk6 (101968588): cyclin-dependent kinase 6 [K02091; EC 2.7.11.22]
  Ctnnb1 (101958056): catenin beta-1 isoform X1 [K02105]
  Axin1 (101978674): axin-1 isoform X1 [K02157]
  Cdk2 (101978133): cyclin-dependent kinase 2 isoform X1 [K02206; EC 2.7.11.22]
  Fzd2 (101964112): frizzled-2 [K02235]
  Fzd3 (101976944): frizzled-3 isoform X1 [K02329]
  Dvl3 (101963152): segment polarity protein dishevelled homolog DVL-3 isoform X1 [K02353]
  Dvl2 (101968353): segment polarity protein dishevelled homolog DVL-2 isoform X3 [K02353]
  Dvl1 (101977696): segment polarity protein dishevelled homolog DVL-1 isoform X1 [K02353]
  Fzd4 (101956940): frizzled-4 [K02354]
  Fzd8 (101955107): frizzled-8 [K02375]
  Fzd5 (101966062): frizzled-5 [K02375]
  Fzd6 (101964140): frizzled-6 [K02376]
  Fzd1 (101955906): frizzled-1 [K02432]
  Fzd7 (101961593): frizzled-7 isoform X2 [K02432]
  Tcf7 (101967509): transcription factor 7 isoform X8 [K02620]
  Fzd9 (101967677): frizzled-9 [K02842]
  Fzd10 (101977590): frizzled-10 [K02842]
  Gsk3b (101976552): glycogen synthase kinase-3 beta isoform X1 [K03083; EC 2.7.11.26]
  Wnt1 (101970345): proto-oncogene Wnt-1 [K03209]
  Agtr1 (101964662): type-1 angiotensin II receptor [K04166]
  Mc2r (101974962): melanocortin 2 receptor [K04200]
  Prkaca (101963269): cAMP-dependent protein kinase catalytic subunit alpha [K04345; EC 2.7.11.11]
  Prkacb (101967689): cAMP-dependent protein kinase catalytic subunit beta isoform X1 [K04345; EC 2.7.11.11]
  Rap1a (101961381): ras-related protein Rap-1A isoform X1 [K04353]
  Egfr (101961479): epidermal growth factor receptor isoform X1 [K04361; EC 2.7.10.1]
  Braf (101971244): serine/threonine-protein kinase B-raf isoform X5 [K04365; EC 2.7.11.1]
  Map2k1 (101971364): dual specificity mitogen-activated protein kinase kinase 1 isoform X1 [K04368; EC 2.7.12.2]
  Map2k2 (101974776): dual specificity mitogen-activated protein kinase kinase 2 [K04369; EC 2.7.12.2]
  Mapk3 (101957333): mitogen-activated protein kinase 3 [K04371; EC 2.7.11.24]
  Mapk1 (101970679): mitogen-activated protein kinase 1 [K04371; EC 2.7.11.24]
  101958119: cyclic AMP-dependent transcription factor ATF-4 [K04374]
  Atf4 (101961798): cyclic AMP-dependent transcription factor ATF-4 [K04374]
  Axin2 (101957727): axin-2 isoform X1 [K04385]
  Atf2 (101960285): LOW QUALITY PROTEIN: cyclic AMP-dependent transcription factor ATF-2 [K04450]
  Nr4a1 (101966419): nuclear receptor subfamily 4 group A member 1 [K04465]
  Tcf7l1 (101973298): transcription factor 7-like 1 [K04490]
  Tcf7l2 (101965611): transcription factor 7-like 2 isoform X18 [K04491]
  Lef1 (101971761): lymphoid enhancer-binding factor 1 isoform X2 [K04492]
  Ccnd1 (120889971): G1/S-specific cyclin-D1 [K04503]
  Camk2b (101958827): calcium/calmodulin-dependent protein kinase type II subunit beta isoform X1 [K04515; EC 2.7.11.17]
  Camk2a (101963322): calcium/calmodulin-dependent protein kinase type II subunit alpha isoform X1 [K04515; EC 2.7.11.17]
  Camk2g (101968534): calcium/calmodulin-dependent protein kinase type II subunit gamma isoform X6 [K04515; EC 2.7.11.17]
  Camk2d (101974296): calcium/calmodulin-dependent protein kinase type II subunit delta isoform X9 [K04515; EC 2.7.11.17]
  Crhr1 (101961253): corticotropin-releasing factor receptor 1 isoform X4 [K04578]
  Crhr2 (101963376): corticotropin releasing hormone receptor 2 [K04579]
  Gnai3 (101957854): guanine nucleotide-binding protein G(i) subunit alpha-3 isoform X1 [K04630]
  Gnai1 (101959882): guanine nucleotide-binding protein G(i) subunit alpha-1 [K04630]
  Gnai2 (101974200): guanine nucleotide-binding protein G(i) subunit alpha-2 isoform X1 [K04630]
  101967288: guanine nucleotide-binding protein G(s) subunit alpha [K04632]
  101971027: guanine nucleotide-binding protein G(s) subunit alpha [K04632]
  101971998: guanine nucleotide-binding protein G(q) subunit alpha [K04634]
  Gna11 (101964680): guanine nucleotide-binding protein subunit alpha-11 [K04635]
  Sp1 (101955487): transcription factor Sp1 [K04684]
  Cdkn2b (101972609): cyclin-dependent kinase 4 inhibitor B [K04685]
  Cacna1c (101960408): voltage-dependent L-type calcium channel subunit alpha-1C isoform X1 [K04850]
  Cacna1d (101956898): voltage-dependent L-type calcium channel subunit alpha-1D isoform X14 [K04851]
  Cacna1f (101975826): voltage-dependent L-type calcium channel subunit alpha-1F isoform X1 [K04853]
  Cacna1g (101977530): voltage-dependent T-type calcium channel subunit alpha-1G isoform X2 [K04854]
  Cacna1h (101956801): voltage-dependent T-type calcium channel subunit alpha-1H isoform X3 [K04855]
  Cacna1h (101967418): voltage-dependent calcium channel T type alpha-1H [K04855]
  Cacna1i (101962842): voltage-dependent T-type calcium channel subunit alpha-1I [K04856]
  Cacna1s (101963720): voltage-dependent L-type calcium channel subunit alpha-1S [K04857]
  Kcna4 (101972481): potassium voltage-gated channel Shaker-related subfamily A member 4 [K04877]
  Kcnk2 (101971060): potassium channel subfamily K member 2 [K04913]
  Kcnk3 (101976320): potassium channel subfamily K member 3 [K04914]
  Itpr1 (101962775): inositol 1,4,5-trisphosphate receptor type 1 isoform X9 [K04958]
  Itpr2 (101962301): inositol 1,4,5-trisphosphate receptor type 2 isoform X1 [K04959]
  Itpr3 (101975553): inositol 1,4,5-trisphosphate receptor type 3 isoform X2 [K04960]
  Pomc (101959600): pro-opiomelanocortin [K05228]
  Crh (101976248): corticoliberin [K05256]
  Plcb1 (101954421): 1-phosphatidylinositol 4,5-bisphosphate phosphodiesterase beta-1 isoform X1 [K05858; EC 3.1.4.11]
  Plcb2 (101958232): 1-phosphatidylinositol 4,5-bisphosphate phosphodiesterase beta-2 isoform X1 [K05858; EC 3.1.4.11]
  Plcb3 (101961077): 1-phosphatidylinositol 4,5-bisphosphate phosphodiesterase beta-3 isoform X1 [K05858; EC 3.1.4.11]
  Plcb4 (101978560): 1-phosphatidylinositol 4,5-bisphosphate phosphodiesterase beta-4 [K05858; EC 3.1.4.11]
  Creb1 (101964691): cyclic AMP-responsive element-binding protein 1 isoform X1 [K05870]
  Rb1 (101976066): retinoblastoma-associated protein isoform X3 [K06618]
  E2f3 (101975128): transcription factor E2F3 isoform X1 [K06620]
  101977127: cyclin-dependent kinase inhibitor 2A [K06621]
  Cdkn2c (101975692): cyclin-dependent kinase 4 inhibitor C [K06622]
  Cdkn1b (101957648): cyclin-dependent kinase inhibitor 1B [K06624]
  Cdkn1a (101961877): cyclin-dependent kinase inhibitor 1 isoform X1 [K06625]
  Ccne1 (101958117): G1/S-specific cyclin-E1 isoform X2 [K06626]
  Ccne2 (101963242): G1/S-specific cyclin-E2 isoform X1 [K06626]
  101962074: Ras-related protein Rap-1B [K07836]
  Rap1b (101969595): ras-related protein Rap-1b [K07836]
  Rasd1 (101963009): RAS, dexamethasone-induced Ras-related protein 1 [K07843]
  Adcy1 (101964920): adenylate cyclase type 1 [K08041; EC 4.6.1.1]
  Adcy2 (101968846): adenylate cyclase type 2 isoform X1 [K08042; EC 4.6.1.1]
  Adcy3 (101960649): adenylate cyclase type 3 [K08043; EC 4.6.1.1]
  Adcy4 (101960436): adenylate cyclase type 4 isoform X1 [K08044; EC 4.6.1.1]
  Adcy5 (101977788): adenylate cyclase type 5 isoform X1 [K08045; EC 4.6.1.1]
  Adcy6 (101966810): adenylate cyclase type 6 isoform X1 [K08046; EC 4.6.1.1]
  Adcy7 (101966082): adenylate cyclase type 7 isoform X1 [K08047; EC 4.6.1.1]
  Adcy8 (101954767): adenylate cyclase type 8 isoform X1 [K08048; EC 4.6.1.1]
  Adcy9 (101974517): adenylate cyclase type 9 [K08049; EC 4.6.1.1]
  Nr5a1 (101971101): steroidogenic factor 1 [K08560]
  Creb5 (101959389): cyclic AMP-responsive element-binding protein 5 [K09047]
  Creb3l1 (101959829): cyclic AMP-responsive element-binding protein 3-like protein 1 isoform X2 [K09048]
  Creb3l2 (101964768): cyclic AMP-responsive element-binding protein 3-like protein 2 [K09048]
  Creb3l3 (101975051): cyclic AMP-responsive element-binding protein 3-like protein 3 [K09048]
  Creb3l4 (101977662): cyclic AMP-responsive element-binding protein 3-like protein 4 isoform X1 [K09048]
  Creb3 (101978586): cyclic AMP-responsive element-binding protein 3 [K09048]
  Atf6b (101975370): cyclic AMP-dependent transcription factor ATF-6 beta [K09049]
  Ahr (101976457): aryl hydrocarbon receptor [K09093]
  Arnt (101968151): aryl hydrocarbon receptor nuclear translocator [K09097]
  Kmt2a (101961637): [histone H3]-lysine4 N-trimethyltransferase MLL1 [K09186; EC 2.1.1.354]
  Pbx1 (101958071): pre-B-cell leukemia transcription factor 1 [K09355]
  E2f2 (101978637): transcription factor E2F2 [K09389]
  Agt (101970024): angiotensinogen [K09821]
  Usp8 (101978052): ubiquitin carboxyl-terminal hydrolase 8 [K11839; EC 3.4.19.12]
  Ldlr (101956982): low-density lipoprotein receptor isoform X1 [K12473]
  Pde11a (101967661): dual 3',5'-cyclic-AMP and -GMP phosphodiesterase 11A isoform X1 [K13298; EC 3.1.4.17, 3.1.4.35]
  Scarb1 (101972687): scavenger receptor class B, member 1 [K13885]
  Nceh1 (101971340): neutral cholesterol ester hydrolase 1 [K14349; EC 3.1.1.-]
  Rbbp5 (101959533): COMPASS component SWD1 [K14961]
  Wdr5b (101961443): COMPASS component SWD3 [K14963]
  Wdr5 (101967410): COMPASS component SWD3 [K14963]
  Ash2l (101958350): Set1/Ash2 histone methyltransferase complex subunit ASH2 [K14964]
  Men1 (101978613): menin [K14970]
  Orai1 (101959434): calcium release-activated calcium channel protein 1 isoform X2 [K16056]
  Star (101975267): steroidogenic acute regulatory protein, mitochondrial [K16931]
  E2f1 (101961922): transcription factor E2F1 [K17454]
  Aipl1 (101960140): AH receptor-interacting protein [K17767]
  Aip (101969608): AH receptor-interacting protein [K17767]
  Pde8a (101958364): high affinity cAMP-specific and IBMX-insensitive 3',5'-cyclic phosphodiesterase 8A isoform X2 [K18437; EC 3.1.4.53]
  Pde8b (101967772): high affinity cAMP-specific and IBMX-insensitive 3',5'-cyclic phosphodiesterase 8B isoform X1 [K18437; EC 3.1.4.53]
  Mrap (101964652): melanocortin-2 receptor accessory protein [K22398]
  Armc5 (101955980): armadillo repeat-containing protein 5 [K22499]
